FBXL2: predicted functional interactions
Reactome functional interaction network. Organism: Homo sapiens.

- FBXL2 has a predicted functional interaction (classifier score) with USP35 (0.90).